5-phospho-alpha-D-ribose 1-diphosphate biosynthesis in Devosia limi DSM 17137

Class: Metabolic intermediate biosynthesis. Proteins placed by automatic annotation (unreviewed entries).

Sub-pathway: 5-phospho-alpha-D-ribose 1-diphosphate from D-ribose 5-phosphate (route I)
Step 1 of 1: ribose-phosphate diphosphokinase (EC 2.7.6.1). Genes: prs (VW29_00290, A0A0F5LYM2)
  D-ribose 5-phosphate + ATP = 5-phospho-alpha-D-ribose 1-diphosphate + AMP + H(+) [RHEA:15609]

Sub-pathway: 5-phospho-alpha-D-ribose 1-diphosphate from D-ribose 5-phosphate (route II)
Step 3 of 3: ribose 1,5-bisphosphate phosphokinase (EC 2.7.4.23). Genes: phnN (VW29_13210, A0A0F5LN03), phnN (VW29_00455, A0A0F5LWT9)
  alpha-D-ribose 1,5-bisphosphate + ATP = 5-phospho-alpha-D-ribose 1-diphosphate + ADP [RHEA:20109]

Not placed at a step:
Member: phosphopentomutase (EC 5.4.2.7). Genes: deoB (VW29_18860, A0A0F5L5Z1)
  alpha-D-ribose 1-phosphate = D-ribose 5-phosphate [RHEA:18793]
  2-deoxy-alpha-D-ribose 1-phosphate = 2-deoxy-D-ribose 5-phosphate [RHEA:27658]
